Alpha-ribazole biosynthesis in Nocardioides agri

Class: Nucleoside biosynthesis. Proteins placed by automatic annotation (unreviewed entries).

Sub-pathway: alpha-ribazole from 5,6-dimethylbenzimidazole
Step 1 of 2: nicotinate-nucleotide--dimethylbenzimidazole phosphoribosyltransferase (EC 2.4.2.21). Genes: cobT (GON03_23055, A0A6L6XXD5)
  5,6-dimethylbenzimidazole + nicotinate beta-D-ribonucleotide = alpha-ribazole 5'-phosphate + nicotinate + H(+) [RHEA:11196]
